DNA damage response > mismatch repair (MMR) > MLH1-PMS1 heterodimer
Oryza alta, MapMan bin assignment (PLAZA 5.0)

Identifier: 14.7.2
Parent bin: DNA damage response > mismatch repair (MMR)
Child terms with annotated genes: DNA damage response > mismatch repair (MMR) > MLH1-PMS1 heterodimer > component MLH1 (2); DNA damage response > mismatch repair (MMR) > MLH1-PMS1 heterodimer > component PMS1 (2)

DNA damage response > mismatch repair (MMR) > MLH1-PMS1 heterodimer > component MLH1 (2):
GWHGAZTO007037, GWHGAZTO059365

DNA damage response > mismatch repair (MMR) > MLH1-PMS1 heterodimer > component PMS1 (2):
- GWHGAZTO070907
- GWHGAZTO019292
